Organism: Mus musculus (translated from human by orthology)
Evidence: text mining, prediction, high-throughput screens or automatic expansion of pathway diagrams; not curated as such by hand

Text-mined or predicted regulation:
1. Transcription factors without a cited paper, each regulates transcription of [this gene product]: Cbx2, Clock, Hsf1, Nr2f1, Prdm14, Tp63, Znf143 [ReMap, DoRothEA confidence D]; Ctcf, Stat1, Tfap2c, Znf263 [PAZAR, ReMap, DoRothEA confidence B]; E2f1, Egr1, Ets1, Foxa1, Foxp1, Hnf4a, Mitf, Sox2 [PAZAR, DoRothEA confidence D]; Esr1 [HOCOMOCO, PAZAR, DoRothEA confidence C]

Target: Cfap46
Identifier: E9Q2C0